Organism: Paenisporosarcina antarctica. Proteins placed by automatic annotation (unreviewed entries).

Sub-pathway: L-threonine from L-aspartate
Step 1 of 5: aspartate kinase (EC 2.7.2.4). Genes: E2636_06135 (A0A4P6ZWE4), E2636_15065 (A0A4P7A0R6)
  L-aspartate + ATP = 4-phospho-L-aspartate + ADP [RHEA:23776]
Step 2 of 5: aspartate-semialdehyde dehydrogenase (EC 1.2.1.11). Genes: asd (E2636_09985, A0A4P6ZYA4)
  L-aspartate 4-semialdehyde + phosphate + NADP(+) = 4-phospho-L-aspartate + NADPH + H(+) [RHEA:24284]
Step 3 of 5: homoserine dehydrogenase (EC 1.1.1.3). Genes: E2636_03490 (A0A4P6ZW39), E2636_15060 (A0A4P7A0J9), E2636_15840 (A0A4P7A1N7)
  L-homoserine + NADP(+) = L-aspartate 4-semialdehyde + NADPH + H(+) [RHEA:15761]
Step 4 of 5: homoserine kinase (EC 2.7.1.39). Genes: thrB (E2636_15050, A0A4P7A1U1)
  L-homoserine + ATP = O-phospho-L-homoserine + ADP + H(+) [RHEA:13985]
Step 5 of 5: threonine synthase (EC 4.2.3.1). Genes: E2636_15055 (A0A4P7A077)
  O-phospho-L-homoserine + H2O = L-threonine + phosphate [RHEA:10840]

Pathway: L-threonine biosynthesis (amino-acid biosynthesis) in Paenisporosarcina antarctica.
